UMP biosynthesis via de novo pathway in Paenibacillus glacialis

Class: Pyrimidine metabolism. Proteins placed by automatic annotation (unreviewed entries).

Sub-pathway: (S)-dihydroorotate from bicarbonate
Step 1 of 3: carbamoyl-phosphate synthase (glutamine-hydrolyzing) (EC 6.3.5.5); glutaminase (EC 3.5.1.2). Genes: carA (PGLA_23510, A0A168D5I1)
  hydrogencarbonate + L-glutamine + 2 ATP + H2O = carbamoyl phosphate + L-glutamate + 2 ADP + phosphate + 2 H(+) [RHEA:18633]
  L-glutamine + H2O = L-glutamate + NH4(+) [RHEA:15889]
Step 1 of 3: carbamoyl-phosphate synthase (glutamine-hydrolyzing) (EC 6.3.5.5); carbamoyl-phosphate synthase (ammonia) (EC 6.3.4.16). Genes: carB (PGLA_23505, A0A168D5H1)
  hydrogencarbonate + L-glutamine + 2 ATP + H2O = carbamoyl phosphate + L-glutamate + 2 ADP + phosphate + 2 H(+) [RHEA:18633]
  hydrogencarbonate + NH4(+) + 2 ATP = carbamoyl phosphate + 2 ADP + phosphate + 2 H(+) [RHEA:18029]
Step 2 of 3: aspartate carbamoyltransferase (EC 2.1.3.2). Genes: pyrB (PGLA_23520, A0A162LT34)
  carbamoyl phosphate + L-aspartate = N-carbamoyl-L-aspartate + phosphate + H(+) [RHEA:20013]
Step 3 of 3: dihydroorotase (EC 3.5.2.3). Genes: pyrC (PGLA_23515, A0A168DHS9)
  (S)-dihydroorotate + H2O = N-carbamoyl-L-aspartate + H(+) [RHEA:24296]

Sub-pathway: orotate from (S)-dihydroorotate (NAD(+) route)
Step 1 of 1: dihydroorotate dehydrogenase (NAD(+)) (EC 1.3.1.14); dihydroorotate oxidase (fumarate) (EC 1.3.98.1). Genes: pyrD (PGLA_11860, A0A162K349)
  (S)-dihydroorotate + NAD(+) = orotate + NADH + H(+) [RHEA:13513]
  (S)-dihydroorotate + fumarate = orotate + succinate [RHEA:30059]
  (S)-dihydroorotate + A = orotate + AH2 [RHEA:18073]

Sub-pathway: orotate from (S)-dihydroorotate (quinone route)
Step 1 of 1: dihydroorotate dehydrogenase (quinone) (EC 1.3.5.2); dihydroorotate dehydrogenase (NAD(+)) (EC 1.3.1.14). Genes: pyrD (PGLA_25530, A0A168C3W4)
  (S)-dihydroorotate + a quinone = orotate + a quinol [RHEA:30187]
  (S)-dihydroorotate + NAD(+) = orotate + NADH + H(+) [RHEA:13513]

Sub-pathway: UMP from orotate
Step 1 of 2: orotate phosphoribosyltransferase (EC 2.4.2.10). Genes: pyrE (PGLA_23495, A0A168D5F0)
  orotidine 5'-phosphate + diphosphate = orotate + 5-phospho-alpha-D-ribose 1-diphosphate [RHEA:10380]
Step 2 of 2: orotidine-5'-phosphate decarboxylase (EC 4.1.1.23). Genes: pyrF (PGLA_23500, A0A162PPW3)
  orotidine 5'-phosphate + H(+) = UMP + CO2 [RHEA:11596]
